Glycolysis in Thermosphaera aggregans DSM 11486

Genome GCF_000092185.1 (Crenarchaeota); 9 of 18 orthologous groups present.

- Pgi, Glucose-6-phosphate isomerase (COG0166; EC 5.3.1.9): TAGG_RS00345 (WP_013128940.1, 328 aa)
  alpha-D-glucose 6-phosphate = beta-D-fructose 6-phosphate
- RbsK, 6-phosphofructokinase, ribokinase family (COG0524; EC 2.7.1.11): TAGG_RS02780 (WP_013129420.1, 306 aa), TAGG_RS03390 (WP_013129548.1, 284 aa), TAGG_RS03655 (WP_052891687.1, 318 aa)
  beta-D-fructose 6-phosphate + ATP = beta-D-fructose 1,6-bisphosphate + ADP + H(+)
- FbaB, Fructose bisphosphate aldolase, class IA (COG1830; EC 4.1.2.13): TAGG_RS02785 (WP_013129421.1, 271 aa)
  beta-D-fructose 1,6-bisphosphate = D-glyceraldehyde 3-phosphate + dihydroxyacetone phosphate
- TpiA, Triosephosphate isomerase (COG0149; EC 5.3.1.1): TAGG_RS06255 (WP_013130099.1, 230 aa)
  D-glyceraldehyde 3-phosphate = dihydroxyacetone phosphate
- GapA, Glyceraldehyde-3-phosphate dehydrogenase (COG0057; EC 1.2.1.12): TAGG_RS01525 (WP_245522064.1, 342 aa)
  D-glyceraldehyde 3-phosphate + phosphate + NAD(+) = (2R)-3-phospho-glyceroyl phosphate + NADH + H(+)
- Pgk, 3-phosphoglycerate kinase (COG0126; EC 2.7.2.3): TAGG_RS01530 (WP_013129171.1, 411 aa)
  (2R)-3-phosphoglycerate + ATP = (2R)-3-phospho-glyceroyl phosphate + ADP
- ApgM, Phosphoglycerate mutase, BPG-independent, archaeal type (COG3635; EC 5.4.2.12): TAGG_RS03250 (WP_245522059.1, 426 aa)
  (2R)-2-phosphoglycerate = (2R)-3-phosphoglycerate
- Eno, Enolase (COG0148; EC 4.2.1.11): TAGG_RS00895 (WP_013129047.1, 437 aa)
  (2R)-2-phosphoglycerate = phosphoenolpyruvate + H2O
- PykF, Pyruvate kinase (COG0469; EC 2.7.1.40): TAGG_RS06235 (WP_013130096.1, 467 aa)
  pyruvate + ATP = phosphoenolpyruvate + ADP + H(+)
Not found in this genome: Glk (COG0837), Hxk (COG5026), OxdD (COG2140), PfkA (COG0205), Pfk2 (COG4809), Fba (COG0191), Fba1 (COG3588), GpmA (COG0588), GpmI (COG0696)
